Organism: Allochromatium palmeri. Proteins placed by automatic annotation (unreviewed entries).

Member: D-alanine--D-alanine ligase (EC 6.3.2.4). Genes: ddl (GJ668_12980, A0A6N8EGK8)
  2 D-alanine + ATP = D-alanyl-D-alanine + ADP + phosphate + H(+) [RHEA:11224]
Member: UDP-N-acetylmuramate dehydrogenase (EC 1.3.1.98). Genes: murB (GJ668_12985, A0A6N8EEP8)
  UDP-N-acetyl-alpha-D-muramate + NADP(+) = UDP-N-acetyl-3-O-(1-carboxyvinyl)-alpha-D-glucosamine + NADPH + H(+) [RHEA:12248]
Member: glutamate racemase (EC 5.1.1.3). Genes: murI (GJ668_06420, A0A6N8EB89)
  L-glutamate = D-glutamate [RHEA:12813]
Member: UDP-N-acetylmuramoyl-L-alanine--D-glutamate ligase (EC 6.3.2.9). Genes: murD (GJ668_13005, A0A6N8EI59)
  UDP-N-acetyl-alpha-D-muramoyl-L-alanine + D-glutamate + ATP = UDP-N-acetyl-alpha-D-muramoyl-L-alanyl-D-glutamate + ADP + phosphate + H(+) [RHEA:16429]
Member: UDP-N-acetylglucosamine 1-carboxyvinyltransferase (EC 2.5.1.7). Genes: murA (GJ668_03845, A0A6N8ECF4)
  phosphoenolpyruvate + UDP-N-acetyl-alpha-D-glucosamine = UDP-N-acetyl-3-O-(1-carboxyvinyl)-alpha-D-glucosamine + phosphate [RHEA:18681]
Member: UDP-N-acetylmuramate--L-alanine ligase (EC 6.3.2.8). Genes: murC (GJ668_12990, A0A6N8EED3)
  UDP-N-acetyl-alpha-D-muramate + L-alanine + ATP = UDP-N-acetyl-alpha-D-muramoyl-L-alanine + ADP + phosphate + H(+) [RHEA:23372]
Member: peptidoglycan glycosyltransferase (EC 2.4.99.28). Genes: rodA (GJ668_03975, A0A6N8E7L6), mtgA (GJ668_00710, A0A6N8E7Z4), pbpC (GJ668_02345, A0A6N8E8X3), GJ668_06435 (A0A6N8E8X9), ftsW (GJ668_13000, A0A6N8ECQ5), mrcB (GJ668_06755, A0A6N8EE57)
  [GlcNAc-(1->4)-Mur2Ac(oyl-L-Ala-gamma-D-Glu-L-Lys-D-Ala-D-Ala)](n)-di-trans,octa-cis-undecaprenyl diphosphate + beta-D-GlcNAc-(1->4)-Mur2Ac(oyl-L-Ala-gamma-D-Glu-L-Lys-D-Ala-D-Ala)-di-trans,octa-cis-undecaprenyl diphosphate = [GlcNAc-(1->4)-Mur2Ac(oyl-L-Ala-gamma-D-Glu-L-Lys-D-Ala-D-Ala)](n+1)-di-trans,octa-cis-undecaprenyl diphosphate + di-trans,octa-cis-undecaprenyl diphosphate + H(+) [RHEA:23708]
Member: UDP-N-acetylmuramoyl-tripeptide--D-alanyl-D-alanine ligase (EC 6.3.2.10). Genes: murF (GJ668_13015, A0A6N8EH40)
  D-alanyl-D-alanine + UDP-N-acetyl-alpha-D-muramoyl-L-alanyl-gamma-D-glutamyl-meso-2,6-diaminopimelate + ATP = UDP-N-acetyl-alpha-D-muramoyl-L-alanyl-gamma-D-glutamyl-meso-2,6-diaminopimeloyl-D-alanyl-D-alanine + ADP + phosphate + H(+) [RHEA:28374]
Member: phospho-N-acetylmuramoyl-pentapeptide-transferase (EC 2.7.8.13). Genes: mraY (GJ668_13010, A0A6N8ECT4)
  UDP-N-acetyl-alpha-D-muramoyl-L-alanyl-gamma-D-glutamyl-meso-2,6-diaminopimeloyl-D-alanyl-D-alanine + di-trans,octa-cis-undecaprenyl phosphate = di-trans,octa-cis-undecaprenyl diphospho-N-acetyl-alpha-D-muramoyl-L-alanyl-D-glutamyl-meso-2,6-diaminopimeloyl-D-alanyl-D-alanine + UMP [RHEA:28386]
Member: undecaprenyldiphospho-muramoylpentapeptide beta-N-acetylglucosaminyltransferase (EC 2.4.1.227). Genes: murG (GJ668_12995, A0A6N8ECR1)
  di-trans,octa-cis-undecaprenyl diphospho-N-acetyl-alpha-D-muramoyl-L-alanyl-D-glutamyl-meso-2,6-diaminopimeloyl-D-alanyl-D-alanine + UDP-N-acetyl-alpha-D-glucosamine = di-trans,octa-cis-undecaprenyl diphospho-[N-acetyl-alpha-D-glucosaminyl-(1->4)]-N-acetyl-alpha-D-muramoyl-L-alanyl-D-glutamyl-meso-2,6-diaminopimeloyl-D-alanyl-D-alanine + UDP + H(+) [RHEA:31227]
Other members. Genes: murJ (GJ668_03520, A0A6N8E7F1), mrdA (GJ668_03970, A0A6N8E7J9), GJ668_04935 (A0A6N8EAF7), GJ668_09235 (A0A6N8EAG9), GJ668_02640 (A0A6N8EAU3), GJ668_11440 (A0A6N8EBW5), GJ668_03985 (A0A6N8ED47), GJ668_08590 (A0A6N8EFN2), GJ668_12130 (A0A6N8EH65), ftsI (GJ668_13020, A0A6N8EHM4)

Pathway: peptidoglycan biosynthesis (cell wall biogenesis) in Allochromatium palmeri.
